(R)-pantothenate biosynthesis in Paraburkholderia xenovorans LB400

Class: Cofactor biosynthesis. Proteins placed by automatic annotation (unreviewed entries).

Sub-pathway: (R)-pantoate from 3-methyl-2-oxobutanoate
Step 2 of 2: 2-dehydropantoate 2-reductase (EC 1.1.1.169). Genes: Bxe_B0743 (Q13L28), Bxe_B1224 (Q13MF7), Bxe_B2259 (Q13QB2)
  (R)-pantoate + NADP(+) = 2-dehydropantoate + NADPH + H(+) [RHEA:16233]
